DTTP biosynthesis in Candida maltosa Xu316

Class: Pyrimidine metabolism. Proteins placed by automatic annotation (unreviewed entries).

Member: thymidylate synthase (EC 2.1.1.45). Genes: G210_1200 (M3K679)
  dUMP + (6R)-5,10-methylene-5,6,7,8-tetrahydrofolate = 7,8-dihydrofolate + dTMP [RHEA:12104]
